Carbapenem biosynthesis - Dyella telluris
KEGG pathway dtl00332
Organism: Dyella telluris (Prokaryotes > Bacteria > other Gammaproteobacteria > Dyella)
Projected from a reference pathway through KEGG orthologs, so not all of it need apply to this organism.
Class: Metabolism > Biosynthesis of other secondary metabolites

## Reactions
- L-Glutamate => L-Glutamyl 5-phosphate. ATP + L-Glutamate <=> ADP + L-Glutamyl 5-phosphate (R00239, EC 2.7.2.11). Catalysed by glutamate 5-kinase: proB (H8F01_16060).
- L-Glutamyl 5-phosphate => L-Glutamate 5-semialdehyde. L-Glutamate 5-semialdehyde + Orthophosphate + NADP+ <=> L-Glutamyl 5-phosphate + NADPH + H+ (R03313, EC 1.2.1.41). Catalysed by glutamate-5-semialdehyde dehydrogenase: H8F01_16065.
